Methionine and cysteine metabolism in Bacteroides faecis ERR1204043
Subsystem of AGORA2 Bacteroides faecis ERR1204043, a genome-scale metabolic model of Bacteroides faecis ERR1204043, version 2.01. It holds 17 reactions and 18 genes.

1. O-Acetyl-L-homoserine acetate-lyase, EC 2.5.1.49
   O-Acetyl-L-homoserine + Reduced thioredoxin + thiosulfate(2-) <=> Acetate + H+ + L-homocysteine + Sulfite + Oxidized thioredoxin  (cytosol)
   Genes: ERR1204043.contigs.RAST.CDS.3598 or ERR1204043.contigs.RAST.CDS.429

2. cysteine synthase (Thiosulfate), EC 2.5.1.47
   O-Acetyl-L-serine + Reduced thioredoxin + thiosulfate(2-) <=> Acetate + L-cysteine + H+ + Sulfite + Oxidized thioredoxin  (cytosol)
   Genes: ERR1204043.contigs.RAST.CDS.3411 or ERR1204043.contigs.RAST.CDS.4180

3. Cysteine Desulfhydrase, EC 4.4.1.1
   L-cysteine + H2O => Hydrogen sulfide + Ammonium + Pyruvate  (cytosol)
   Genes: ERR1204043.contigs.RAST.CDS.4349 or ERR1204043.contigs.RAST.CDS.3729

4. O-acetylhomoserine (thiol)-lyase, EC 2.5.1.49
   O-Acetyl-L-homoserine + Hydrogen sulfide => Acetate + H+ + L-homocysteine  (cytosol)
   Genes: ERR1204043.contigs.RAST.CDS.429 or ERR1204043.contigs.RAST.CDS.3598

5. Adenosylhomocysteinase, EC 3.3.1.1
   S-Adenosyl-L-homocysteine + H2O <=> Adenosine + L-homocysteine  (cytosol)
   Genes: ERR1204043.contigs.RAST.CDS.2872

6. homocysteine S-methyltransferase, EC 2.1.1.10
   S-Adenosyl-L-methionine + L-homocysteine => S-Adenosyl-L-homocysteine + H+ + L-methionine  (cytosol)
   Genes: ERR1204043.contigs.RAST.CDS.4332

7. S-adenosylhomocysteine nucleosidase reversible, EC 3.2.2.9
   S-Adenosyl-L-homocysteine + H2O <=> Adenine + S-Ribosyl-L-homocysteine  (cytosol)
   Genes: ERR1204043.contigs.RAST.CDS.203 and ERR1204043.contigs.RAST.CDS.203

8. Methionine Adenosyltransferase, EC 2.5.1.6
   ATP + H2O + L-methionine => S-Adenosyl-L-methionine + phosphate + Diphosphate  (cytosol)
   Genes: ERR1204043.contigs.RAST.CDS.2433

9. L-methionine-S-oxide reductase, reversible, EC 1.8.4.13, 1.8.4.14
   L-Methionine Sulfoxide + Reduced thioredoxin <=> H2O + L-methionine + Oxidized thioredoxin  (cytosol)
   Genes: ERR1204043.contigs.RAST.CDS.1360

10. 5-MethyltetrahydrofolateL-homocysteine S-methyltransferase, EC 2.1.1.13
   5-Methyltetrahydrofolate + L-homocysteine <=> H+ + L-methionine + 5,6,7,8-Tetrahydrofolate  (cytosol)
   Genes: (ERR1204043.contigs.RAST.CDS.4097 or ERR1204043.contigs.RAST.CDS.1164) or ERR1204043.contigs.RAST.CDS.4524

11. Homocysteine Methyltransferase, EC 2.1.1.10
   L-homocysteine + S-Methyl-L-methionine => H+ + 2 L-methionine  (cytosol)
   Genes: ERR1204043.contigs.RAST.CDS.4332

12. cysteine synthase, EC 2.5.1.47
   O-Acetyl-L-serine + Hydrogen sulfide => Acetate + L-cysteine + H+  (cytosol)
   Genes: ERR1204043.contigs.RAST.CDS.3411 or ERR1204043.contigs.RAST.CDS.4180

13. O-succinylhomoserine lyase (H2S), irreversible, EC 4.2.99.9
   Hydrogen sulfide + O-Succinyl-L-homoserine => H+ + L-homocysteine + Succinate  (cytosol)
   Genes: ERR1204043.contigs.RAST.CDS.3598 or ERR1204043.contigs.RAST.CDS.429

14. cystathionine b-lyase, EC 4.4.1.8
   L-cystathionine + H2O => L-homocysteine + Ammonium + Pyruvate  (cytosol)
   Genes: ERR1204043.contigs.RAST.CDS.4349 or ERR1204043.contigs.RAST.CDS.3729

15. homoserine O-succinyltransferase, EC 2.3.1.46
   L-homoserine + Succinyl-CoA => CoA + O-Succinyl-L-homoserine  (cytosol)
   Genes: ERR1204043.contigs.RAST.CDS.2718

16. Serine acetyltransferase (EC 2.3.1.30)
   Acetyl-CoA + L-serine => O-Acetyl-L-serine + CoA  (cytosol)
   Genes: ERR1204043.contigs.RAST.CDS.282 or ERR1204043.contigs.RAST.CDS.1616

17. L-Serine Ammonia-Lyase Ec:4.3.1.17
   L-serine => Ammonium + Pyruvate  (cytosol)
   Genes: ERR1204043.contigs.RAST.CDS.58 and ERR1204043.contigs.RAST.CDS.58

Genes: ERR1204043.contigs.RAST.CDS.2872, ERR1204043.contigs.RAST.CDS.203, ERR1204043.contigs.RAST.CDS.429, ERR1204043.contigs.RAST.CDS.3598, ERR1204043.contigs.RAST.CDS.4349, ERR1204043.contigs.RAST.CDS.3729, ERR1204043.contigs.RAST.CDS.3411, ERR1204043.contigs.RAST.CDS.4180, ERR1204043.contigs.RAST.CDS.4332, ERR1204043.contigs.RAST.CDS.2718, ERR1204043.contigs.RAST.CDS.2433, ERR1204043.contigs.RAST.CDS.1360, ERR1204043.contigs.RAST.CDS.4097, ERR1204043.contigs.RAST.CDS.1164, ERR1204043.contigs.RAST.CDS.4524, ERR1204043.contigs.RAST.CDS.282, ERR1204043.contigs.RAST.CDS.1616, ERR1204043.contigs.RAST.CDS.58